# Protein homeostasis > proteolysis > metallopeptidase activities > carboxypeptidase activities

Organism: Glycine max
Source: MapMan bin assignment (MapMan store resource 533)

Protein homeostasis > proteolysis > metallopeptidase activities > carboxypeptidase activities > M14-class carboxypeptidase (2):
- LOC100805425 (metallocarboxypeptidase A-like protein TRV_02598)
- LOC100813842 (carboxypeptidase B2)

Protein homeostasis > proteolysis > metallopeptidase activities > carboxypeptidase activities > M14-class carboxypeptidase (SOL) (2):
LOC100775772, LOC100779927

Protein homeostasis > proteolysis > metallopeptidase activities > carboxypeptidase activities > M28-class carboxypeptidase (10):
- LOC100797366 (probable glutamate carboxypeptidase LAMP1)
- LOC100803587 (endoplasmic reticulum metallopeptidase 1)
- LOC100817485 (probable glutamate carboxypeptidase AMP1)
- glyma.16g102200
- LOC100798131 (probable glutamate carboxypeptidase AMP1)
- glyma.18g131500
- LOC100818733 (probable glutamate carboxypeptidase AMP1)
- LOC100796569 (endoplasmic reticulum metallopeptidase 1)
- LOC100812815 (endoplasmic reticulum metallopeptidase 1)
- glyma.17g079500

Identifier: 19.4.5.7
Parent bin: Protein homeostasis > proteolysis > metallopeptidase activities
Child terms with annotated genes: Protein homeostasis > proteolysis > metallopeptidase activities > carboxypeptidase activities > M14-class carboxypeptidase (2); Protein homeostasis > proteolysis > metallopeptidase activities > carboxypeptidase activities > M14-class carboxypeptidase (SOL) (2); Protein homeostasis > proteolysis > metallopeptidase activities > carboxypeptidase activities > M28-class carboxypeptidase (10)
